EMBL GEMs Imhoffiella purpurea AK35: genome-scale metabolic model of Imhoffiella purpurea AK35
Built automatically with CarveMe from the RefSeq genome (Machado et al. 2018, PMID 30192979).

The model has 1515 reactions, 1104 metabolites and 801 genes. Metabolites by compartment: cytosol 790, periplasm 181, extracellular space 133.
The model file names no subsystems; reactions are grouped by the subsystem or pathway that their identifiers have in BiGG, VMH, KEGG or MetaCyc, so a group may be only a fragment of its pathway.

Subsystems (reactions, genes):
- Glycerophospholipid metabolism: 157, 20
- Cofactor and Prosthetic Group Biosynthesis: 142, 130
- Exchange and demand reactions: 135, 0
- Cell Envelope Biosynthesis: 105, 45
- Transport, Inner Membrane: 99, 31
- Nucleotide Salvage Pathway: 87, 59
- Transport, Outer Membrane Porin: 66, 4
- Alternate Carbon Metabolism: 53, 57
- Transport: 52, 62
- Lipopolysaccharide Biosynthesis / Recycling: 47, 23
- Inorganic Ion Transport and Metabolism: 34, 26
- Transport, extracellular: 32, 19
- Membrane Lipid Metabolism: 31, 15
- Murein Recycling: 26, 20
- Arginine and proline metabolism: 26, 21
- Purine and Pyrimidine Biosynthesis: 23, 23
- Tyrosine, Tryptophan, and Phenylalanine Metabolism: 22, 25
- Glycolysis / Gluconeogenesis: 20, 30
- Oxidative Phosphorylation: 20, 21
- Transport, Outer Membrane: 19, 13
- Valine, leucine, and isoleucine metabolism: 16, 15
- Citric Acid Cycle: 13, 18
- Methionine Metabolism: 13, 15
- Threonine and Lysine Metabolism: 12, 13
- Histidine metabolism: 11, 11
- Murein Biosynthesis: 11, 10
- PHAs Metabolism: 10, 1
- Pyruvate metabolism: 10, 12
- Cysteine Metabolism: 10, 13
- Reactions with no subsystem: 10, 11
- Pentose phosphate pathway: 10, 9
- Folate Metabolism: 9, 6
- Glycine and Serine Metabolism: 9, 13
- Anaplerotic Reactions: 8, 8
- Nitrogen metabolism: 7, 12
- Alanine and Aspartate Metabolism: 7, 11
- NAD Metabolism: 7, 6
- Lysine metabolism: 6, 4
- Amino Acid Metabolism: 6, 8
- Aromatic Compounds Degradation, B Ketoadipate pathway: 5, 1
- Fatty acid activation: 5, 3
- Energy Metabolism: 5, 13
- Amino acids and related molecules: 5, 3
- TCA cycle: 4, 4
- Methylglyoxal Metabolism: 4, 5
- Membrane Metabolism: 4, 2
- Glutamate metabolism: 4, 6
- Central Metabolism: 4, 6
- Sulfur metabolism: 3, 1
- Aromatic Compound degradation: 3, 1
- Nucleotides: 3, 2
- Fatty Acid Metabolism: 3, 0
- Fructose and mannose metabolism: 3, 2
- Glyoxylate and dicarboxylate metabolism: 3, 6
- Glycine, serine, alanine, and threonine metabolism: 3, 2
- Nucleotides and nucleic acids: 2, 0
- Glycerolipid metabolism: 2, 2
- Redox Metabolism: 2, 3
- Tryptophan metabolism: 2, 2
- Butanoate metabolism: 2, 2
- Purine metabolism: 2, 0
- Other Amino Acid Metabolism: 2, 2
- Riboflavin metabolism: 2, 2
- Glutathione metabolism: 2, 2
- Channel-type facilitator: 2, 7
- Glycine, serine and threonine metabolism: 2, 1
- Biomass and maintenance functions: 2, 3
- Gluconeogenesis: 2, 2
- Respiration: 2, 2
- Glycogen and sucrose metabolism: 2, 2
- Ubiquinone and other terpenoid-quinone biosynthesis: 1, 1
- Benzoate degradation: 1, 1
- Urea cycle and metabolism of amino groups: 1, 1
- Aminosugars metabolism: 1, 0
- Carbohydrate Metabolism: 1, 1
- Propanoate metabolism: 1, 2
- Coenzymes and prosthetic groups: 1, 0
- IMP Biosynthesis: 1, 2
- Stickland Reaction: 1, 1
- Ubiquinone Biosynthesis: 1, 1
- Cellulose Metabolism: 1, 0
- Pyrimidine metabolism: 1, 1
- UTP/CTP de novo Synthesis: 1, 1
- Pyrimidine catabolism: 1, 1
- Fatty Acid Degradation: 1, 2
- Iron uptake and metabolism: 1, 2
- Hydrogen production: 1, 5
- Nitrite metabolism: 1, 1
- Anaplerotic Pathway: 1, 0
- Laminarine Metabolism: 1, 1
- Starch and sucrose metabolism: 1, 2
- Nucleotide Metabolism: 1, 1
- Polyprenyl Metabolism: 1, 1
- Inositol phosphate metabolism: 1, 0
- 1 2 Propanediol Catabolism: 1, 0
- Other: 1, 0
- Membrane bioenergetics: 1, 0
- Nitrate Reduction Pathway: 1, 0
- Folate biosynthesis: 1, 1
- Aromatic Acid Breakdown: 1, 1
- Vitamins and Cofactor Biosynthesis: 1, 1
- Calvin cycle/Pentose phosphate pathway: 1, 0
- Vitamin B6 metabolism: 1, 1
- Pyridoxine Metabolism: 1, 1
- Alternate Carbon source: 1, 0
- Carbon fixation: 1, 2
- Secondary transporters: 1, 0
- SUCC transport: 1, 1
- Carbohydrates and related molecules: 1, 3
- Sulfur Cysteine and methionine metabolism: 1, 0
- Cofactor and Prosthetic Group Metabolism: 1, 5
- UREA CYCLE: 1, 7
- Transport, ABC system: 1, 5

Biomass reaction Biomass reaction: 0.000215957 10-Formyltetrahydrofolate + 0.497466 L-Alanine + 0.000215957 S-Adenosyl-L-methionine + 0.286451 L-Arginine + 0.233442 L-Asparagine + 0.233442 L-Aspartate + 52.4155 ATP + 0.00504062 Calcium + 0.00504062 Chloride + 0.000557809 Coenzyme A + 9.68419e-05 Co2+ + 0.129292 CTP + 0.000686609 Cu2+ + 0.0886878 L-Cysteine + 0.0253397 DATP + 0.0261638 DCTP + 0.0261638 DGTP + 0.0253397 DTTP + 0.000215957 Flavin adenine dinucleotide oxidized + 0.00650293 Fe2+ + 0.00756142 Fe3+ + 0.254849 L-Glutamine + 0.254849 L-Glutamate + 0.59329 Glycine + 0.208303 GTP + 47.0666 H2O + 0.0917461 L-Histidine + 0.281354 L-Isoleucine + 0.189029 Potassium + 0.436303 L-Leucine + 0.332324 L-Lysine + 0.148832 L-Methionine + 0.00840103 Magnesium + 0.000215957 5,10-Methylenetetrahydrofolate + 0.000669178 Mn2+ + 9.68419e-05 Menaquinol 8 + 0.00177318 Nicotinamide adenine dinucleotide + 0.000432883 Nicotinamide adenine dinucleotide phosphate + 0.179414 L-Phenylalanine + 0.214074 L-Proline + 0.000215957 Pyridoxal 5'-phosphate + 0.000215957 Riboflavin + 0.208977 L-Serine + 0.004201 Sulfate + 0.000215957 5,6,7,8-Tetrahydrofolate + 0.000215957 Thiamine diphosphate + 0.245675 L-Threonine + 0.0550478 L-Tryptophan + 0.133541 L-Tyrosine + 0.0968419 Undecaprenyl-diphospho-N-acetylmuramoyl-(N-acetylglucosamine)-L-ala-D-glu-meso-2,6-diaminopimeloyl-D-ala-D-ala + 0.139553 UTP + 0.409798 L-Valine + 0.000330231 Zinc => 52.2462 ADP + 52.2462 H+ + 52.242 Phosphate + 0.749462 Diphosphate